Organism: Roseovarius indicus. Proteins placed by automatic annotation (unreviewed entries).

Sub-pathway: UMP from uracil
Step 1 of 1: uracil phosphoribosyltransferase (EC 2.4.2.9). Genes: upp (XM52_17935, A0A0T5P6G5)
  UMP + diphosphate = 5-phospho-alpha-D-ribose 1-diphosphate + uracil [RHEA:13017]

Pathway: UMP biosynthesis via salvage pathway (pyrimidine metabolism) in Roseovarius indicus.
